Pathway: Arginine and proline metabolism - Roseivivax marinus
KEGG pathway rmh00330
Organism: Roseivivax marinus (Prokaryotes > Bacteria > Alphaproteobacteria > Roseivivax)
The steps and any description are KEGG's general ones. This genome's genes are matched to them by orthology.
Class: Metabolism > Amino acid metabolism

[Proline biosynthesis, glutamate => proline (module M00015, complete in this genome)]
1) L-Glutamate => L-Glutamyl 5-phosphate. ATP + L-Glutamate <=> ADP + L-Glutamyl 5-phosphate (R00239, EC 2.7.2.11). Catalysed by glutamate 5-kinase: proB (LVO79_10200).
2) L-Glutamyl 5-phosphate => L-Glutamate 5-semialdehyde. L-Glutamate 5-semialdehyde + Orthophosphate + NADP+ <=> L-Glutamyl 5-phosphate + NADPH + H+ (R03313, EC 1.2.1.41). Catalysed by glutamate-5-semialdehyde dehydrogenase: LVO79_10195.
3) L-Glutamate 5-semialdehyde <=> (S)-1-Pyrroline-5-carboxylate. L-Glutamate 5-semialdehyde <=> (S)-1-Pyrroline-5-carboxylate + H2O (R03314). Non-enzymatic.
4) (S)-1-Pyrroline-5-carboxylate <=> L-Proline. L-Proline + NADP+ <=> (S)-1-Pyrroline-5-carboxylate + NADPH + H+ (R01251, EC 1.5.1.2). Catalysed by pyrroline-5-carboxylate reductase: proC (LVO79_01980).

[Polyamine biosynthesis, arginine => ornithine => putrescine (module M00134, complete in this genome)]
1) L-Arginine => L-Ornithine. L-Arginine + H2O <=> L-Ornithine + Urea (R00551, EC 3.5.3.1). Catalysed by arginase: rocF (LVO79_09750).
2) L-Ornithine => Putrescine. L-Ornithine <=> Putrescine + CO2 (R00670, EC 4.1.1.17). Catalysed by ornithine decarboxylase: LVO79_01115, LVO79_03110.

[Proline degradation, proline => glutamate (module M00970, complete in this genome)]
1) L-Proline => (S)-1-Pyrroline-5-carboxylate. L-Proline + Quinone <=> (S)-1-Pyrroline-5-carboxylate + Hydroquinone (R01253, EC 1.5.5.2). Catalysed by RHH-type transcriptional regulator, proline utilization regulon repressor / proline dehydrogenase / delta 1-pyrroline-5-carboxylate dehydrogenase: putA (LVO79_02175).
2) (S)-1-Pyrroline-5-carboxylate <=> L-Glutamate 5-semialdehyde. L-Glutamate 5-semialdehyde <=> (S)-1-Pyrroline-5-carboxylate + H2O (R03314). Non-enzymatic.
3) L-Glutamate 5-semialdehyde => L-Glutamate. L-Glutamate 5-semialdehyde + NADP+ + H2O <=> L-Glutamate + NADPH + H+ (R13148, EC 1.2.1.88). Catalysed by RHH-type transcriptional regulator, proline utilization regulon repressor / proline dehydrogenase / delta 1-pyrroline-5-carboxylate dehydrogenase: putA.

[Further reactions]
Agmatine => Putrescine. Agmatine + H2O <=> Putrescine + Urea (R01157, EC 3.5.3.11). Catalysed by agmatinase: speB (LVO79_07630).
N4-Acetylaminobutanal => 4-Acetamidobutanoate. N4-Acetylaminobutanal + NAD+ + H2O <=> 4-Acetamidobutanoate + NADH + H+ (R05050, EC 1.2.1.3). Catalysed by aldehyde dehydrogenase (NAD+): LVO79_09275, LVO79_10250, LVO79_19740.
gamma-L-Glutamylputrescine => gamma-Glutamyl-gamma-aminobutyraldehyde. gamma-L-Glutamylputrescine + H2O + Oxygen <=> gamma-Glutamyl-gamma-aminobutyraldehyde + Ammonia + Hydrogen peroxide (R07415, EC 1.4.3.-). Catalysed by gamma-glutamylputrescine oxidase: LVO79_13780.
(S)-1-Pyrroline-5-carboxylate <=> L-Proline. L-Proline + NAD+ <=> (S)-1-Pyrroline-5-carboxylate + NADH + H+ (R01248, EC 1.5.1.2). Catalysed by pyrroline-5-carboxylate reductase: proC.
L-Arginine => 5-Guanidino-2-oxopentanoate. L-Arginine + Pyruvate <=> 5-Guanidino-2-oxopentanoate + L-Alanine (R08197, EC 2.6.1.84). Catalysed by arginine:pyruvate transaminase: LVO79_06820.
4-Aminobutyraldehyde => 4-Aminobutanoate. 4-Aminobutyraldehyde + NADP+ + H2O <=> 4-Aminobutanoate + NADPH + H+ (R01986, EC 1.2.1.3). Catalysed by aldehyde dehydrogenase (NAD+): LVO79_09275, LVO79_10250, LVO79_19740.
4-Aminobutyraldehyde => 4-Aminobutanoate. 4-Aminobutyraldehyde + NAD+ + H2O <=> 4-Aminobutanoate + NADH + H+ (R02549, EC 1.2.1.3). Catalysed by aldehyde dehydrogenase (NAD+): LVO79_09275, LVO79_10250, LVO79_19740.
Putrescine => 4-Aminobutyraldehyde. Putrescine + Pyruvate <=> 4-Aminobutyraldehyde + L-Alanine (R08714, EC 2.6.1.113). Catalysed by putrescine---pyruvate transaminase: LVO79_17630.
Carboxyspermidine => Spermidine. Carboxyspermidine <=> Spermidine + CO2 (R09081, EC 4.1.1.96). Catalysed by carboxynorspermidine decarboxylase: LVO79_11695.
Creatine => Urea + Sarcosine. Creatine + H2O <=> Sarcosine + Urea (R01566, EC 3.5.3.3). Catalysed by creatinase: LVO79_16335.
Creatinine <=> Creatine. Creatinine + H2O <=> Creatine (R01884, EC 3.5.2.10). Catalysed by creatinine amidohydrolase: LVO79_19475.
N-Methylhydantoin <=> N-Carbamoylsarcosine. ATP + N-Methylhydantoin + 2 H2O <=> ADP + Orthophosphate + N-Carbamoylsarcosine (R03187, EC 3.5.2.14). Catalysed by N-methylhydantoinase A: LVO79_05550, LVO79_19430; N-methylhydantoinase B: LVO79_05555, LVO79_19435.
L-Glutamate 5-semialdehyde => L-Glutamate. L-Glutamate 5-semialdehyde + NAD+ + H2O <=> L-Glutamate + NADH + H+ (R00245, EC 1.2.1.88). Catalysed by RHH-type transcriptional regulator, proline utilization regulon repressor / proline dehydrogenase / delta 1-pyrroline-5-carboxylate dehydrogenase: putA.
(S)-1-Pyrroline-5-carboxylate => L-Glutamate. (S)-1-Pyrroline-5-carboxylate + NAD+ + 2 H2O <=> L-Glutamate + NADH + H+ (R00707, EC 1.2.1.88). Catalysed by RHH-type transcriptional regulator, proline utilization regulon repressor / proline dehydrogenase / delta 1-pyrroline-5-carboxylate dehydrogenase: putA.
L-1-Pyrroline-3-hydroxy-5-carboxylate => Hydroxyproline. Hydroxyproline + NAD+ <=> L-1-Pyrroline-3-hydroxy-5-carboxylate + NADH + H+ (R03291, EC 1.5.1.2). Catalysed by pyrroline-5-carboxylate reductase: proC.
L-1-Pyrroline-3-hydroxy-5-carboxylate => Hydroxyproline. Hydroxyproline + NADP+ <=> L-1-Pyrroline-3-hydroxy-5-carboxylate + NADPH + H+ (R03293, EC 1.5.1.2). Catalysed by pyrroline-5-carboxylate reductase: proC.
L-4-Hydroxyglutamate semialdehyde => L-erythro-4-Hydroxyglutamate. L-erythro-4-Hydroxyglutamate + NADH + H+ <=> L-4-Hydroxyglutamate semialdehyde + NAD+ + H2O (R05051, EC 1.2.1.88). Catalysed by RHH-type transcriptional regulator, proline utilization regulon repressor / proline dehydrogenase / delta 1-pyrroline-5-carboxylate dehydrogenase: putA.
L-erythro-4-Hydroxyglutamate => (4R)-4-Hydroxy-2-oxoglutarate. L-erythro-4-Hydroxyglutamate + 2-Oxoglutarate <=> (4R)-4-Hydroxy-2-oxoglutarate + L-Glutamate (R05052, EC 2.6.1.1). Catalysed by aspartate aminotransferase: LVO79_12680.
L-erythro-4-Hydroxyglutamate => (4R)-4-Hydroxy-2-oxoglutarate. D-Aspartate + (4R)-4-Hydroxy-2-oxoglutarate <=> Oxaloacetate + L-erythro-4-Hydroxyglutamate (R05053, EC 2.6.1.21). Catalysed by D-alanine transaminase: LVO79_03485.
L-1-Pyrroline-3-hydroxy-5-carboxylate => L-erythro-4-Hydroxyglutamate. L-1-Pyrroline-3-hydroxy-5-carboxylate + NAD+ + 2 H2O <=> L-erythro-4-Hydroxyglutamate + NADH + H+ (R04444, EC 1.2.1.88). Catalysed by RHH-type transcriptional regulator, proline utilization regulon repressor / proline dehydrogenase / delta 1-pyrroline-5-carboxylate dehydrogenase: putA.
L-1-Pyrroline-3-hydroxy-5-carboxylate => L-erythro-4-Hydroxyglutamate. L-1-Pyrroline-3-hydroxy-5-carboxylate + NADP+ + 2 H2O <=> L-erythro-4-Hydroxyglutamate + NADPH + H+ (R04445, EC 1.2.1.88). Catalysed by RHH-type transcriptional regulator, proline utilization regulon repressor / proline dehydrogenase / delta 1-pyrroline-5-carboxylate dehydrogenase: putA.
Peptide => L-Proline. Peptide + H2O <=> L-Proline + Peptide (R00135, EC 3.4.11.5). Catalysed by proline iminopeptidase: pip (LVO79_15310).
Carboxynorspermidine => Norspermidine. Carboxynorspermidine <=> Norspermidine + CO2 (R09082, EC 4.1.1.96). Catalysed by carboxynorspermidine decarboxylase: LVO79_11695.

[Modules complete in this genome]
Polyamine biosynthesis, arginine => ornithine => putrescine (M00134)
Proline biosynthesis, glutamate => proline (M00015)
Proline degradation, proline => glutamate (M00970)
